A KEGG organism pathway
Organism: Alteromonas ulvae (Prokaryotes > Bacteria > other Gammaproteobacteria > Alteromonas)
Projected from a reference pathway through KEGG orthologs, so not all of it need apply to this organism.
Only part of this genome's gene assignments is listed here.

[Reactions]
1,2-Dichloroethane => 2-Chloroethanol. 1,2-Dichloroethane + H2O <=> 2-Chloroethanol + Hydrochloric acid (R05284, EC 3.8.1.5). Catalysed by haloalkane dehalogenase: ACOJR9_11230.
2-Chloroethanol => Chloroacetaldehyde. 2-Chloroethanol + 2 Ferricytochrome c <=> Chloroacetaldehyde + 2 Ferrocytochrome c + 2 H+ (R05285, EC 1.1.2.8). Catalysed by alcohol dehydrogenase (cytochrome c): ACOJR9_04095.
Chloroacetaldehyde => Chloroacetic acid. Chloroacetaldehyde + NAD+ + H2O <=> Chloroacetic acid + NADH + H+ (R05286, EC 1.2.1.3). Catalysed by aldehyde dehydrogenase (NAD+): ACOJR9_02405.
Chloroacetic acid => Glycolate. Chloroacetic acid + H2O <=> Glycolate + Hydrochloric acid (R05287, EC 3.8.1.2). Catalysed by 2-haloacid dehalogenase: ACOJR9_01695.
trans-1,3-Dichloropropene => trans-3-Chloro-2-propene-1-ol. trans-1,3-Dichloropropene + H2O <=> trans-3-Chloro-2-propene-1-ol + Hydrochloric acid (R05367, EC 3.8.1.5). Catalysed by haloalkane dehalogenase: ACOJR9_11230.
trans-3-Chloro-2-propene-1-ol => trans-3-Chloroallyl aldehyde. trans-3-Chloro-2-propene-1-ol + NAD+ <=> trans-3-Chloroallyl aldehyde + NADH + H+ (R05233, EC 1.1.1.1). Catalysed by S-(hydroxymethyl)glutathione dehydrogenase / alcohol dehydrogenase: ACOJR9_14885; alcohol dehydrogenase, propanol-preferring: ACOJR9_10920.
trans-3-Chloroallyl aldehyde => trans-3-Chloroacrylic acid. trans-3-Chloroallyl aldehyde + H2O <=> trans-3-Chloroacrylic acid + 2 H+ (R05237, EC 1.2.1.3). Catalysed by aldehyde dehydrogenase (NAD+): ACOJR9_02405.
cis-1,3-Dichloropropene => cis-3-Chloro-2-propene-1-ol. cis-1,3-Dichloropropene + H2O <=> cis-3-Chloro-2-propene-1-ol + Hydrochloric acid (R05368, EC 3.8.1.5). Catalysed by haloalkane dehalogenase: ACOJR9_11230.
cis-3-Chloro-2-propene-1-ol => cis-3-Chloroallyl aldehyde. cis-3-Chloro-2-propene-1-ol + NAD+ <=> cis-3-Chloroallyl aldehyde + NADH + H+ (R05234, EC 1.1.1.1). Catalysed by S-(hydroxymethyl)glutathione dehydrogenase / alcohol dehydrogenase: ACOJR9_14885; alcohol dehydrogenase, propanol-preferring: ACOJR9_10920.
cis-3-Chloroallyl aldehyde => cis-3-Chloroacrylic acid. cis-3-Chloroallyl aldehyde + H2O <=> cis-3-Chloroacrylic acid + 2 H+ (R05238, EC 1.2.1.3). Catalysed by aldehyde dehydrogenase (NAD+): ACOJR9_02405.

Name of this pathway: Chloroalkane and chloroalkene degradation - Alteromonas ulvae
KEGG pathway auv00625
Class: Metabolism > Xenobiotics biodegradation and metabolism
